Heart development
Organism: Bos taurus. WikiPathways WP1591.
This pathway was inferred from Homo sapiens pathway WP1591.gpml (WP1591_r141976) with a 100.0% conversion rate.
Classified as: smooth muscle cell neural crest derived; fibroblast; vascular associated smooth muscle cell; regulatory pathway; heart disease

This pathway has been largely adapted from an article by Deepak Srivastava, Cell. 2006 Sep 22;126(6):1037-48. In this pathway are known transcription factors, miRNAs, and regulatory proteins that impact the regional specificity of the human heart. Activating signals are indicated by arrows while inhibitory signals are indicated by T-bars. Special thanks to Kim Cordes for her assistance in revising this pathway, based on recent heart development research.

Proteins on this pathway have targeted assays available via the CPTAC Assay Portal.

How the pathway is wired (the order is not curated; it follows the arrows of the diagram):
1. NKX2-5 -- TBX1
2. NKX2-5 inhibits SMAD1 (PMID 17350578)
3. NKX2-5 leads to (NKX2-5, SRF)
4. TBX1 leads to FGF8
5. TBX1 leads to FOXA2
6. TBX1 leads to PITX2
7. TBX1 leads to FGF10
8. TBX1 inhibits SMAD1 (PMID 19557177)
9. FOXA2 leads to TBX1
10. SMAD1 leads to SMAD4 (PMID 19557177)
11. (NKX2-5, SRF) leads to (bta-mir-145 (MIR145), bta-mir-143 (MIR143))
12. SHH leads to FOXC1
13. SHH leads to FOXC2
14. FOXC1 leads to TBX1
15. FOXC2 leads to TBX1
16. Fibroblast -- MEF2C
17. (GATA4, GATA6) -- TBX5
18. (GATA4, GATA6) -- NKX2-5
19. NKX2-5 -- TBX5
20. BMP2 leads to TBX2
21. BMP2 leads to (BMPR2, BMPR1A) (PMID 17350578)
22. (BMPR2, BMPR1A) leads to SMAD1
23. BMP4 leads to (BMPR2, BMPR1A)
24. PTPN11 inhibits (NFATC4, NFATC1, NFATC2, NFATC3)
25. (NFATC4, NFATC1, NFATC2, NFATC3) inhibits (VEGFC, VEGFA, VEGFB)
26. NOTCH1 inhibits CTNNB1 (PMID 19620969)
27. CTNNB1 inhibits ISL1 (PMID 19620969)
28. CTNNB1 leads to BHLHE40 (PMID 19620969)
29. ISL1 leads to MEF2C
30. MEF2C leads to SMYD1
31. SMYD1 leads to HAND2
32. BHLHE40 inhibits SMYD1
33. GATA4 leads to ERBB3 (PMID 16914500)
34. ERBB3 leads to MAPK1 (PMID 16914500)
35. NKX2-5 -- FOXH1
36. FOXH1 leads to MEF2C
37. TBX20 inhibits TBX2
38. TBX2 inhibits NKX2-5
39. NKX2-5 leads to BMP10
40. NKX2-5 leads to IRX4
41. NKX2-5 leads to HAND1
42. TBX20 leads to MEF2C
43. NOTCH1 leads to HEY1
44. NOTCH1 leads to HEY2
45. HEY1 inhibits GATA4
46. GATA4 leads to MEF2C
47. GATA4 leads to HAND2
48. HEY2 -- GATA4
49. SRF leads to MIR1-1
50. MIR1-1 inhibits HAND2

Also drawn, without a connecting line: (TBX5, MEF2C)

Members (47): HEY2, VEGFC, MAPK1, SMAD1, FGF8, FOXH1, GATA4, CTNNB1, NKX2-5, ERBB3, IRX4, PTPN11, TBX5, NOTCH1, BMPR2, TBX20, BHLHE40, MEF2C, SMYD1, BMP2, FOXC1, BMP10, MIR145, FOXC2, HEY1, MIR1-1, NFATC4, ISL1, MIR143, NFATC1, TBX2, VEGFA, BMPR1A, SHH, VEGFB, FGF10, GATA6, SRF, SMAD4, HAND2, NFATC2, TBX1, FOXA2, BMP4, PITX2, NFATC3, HAND1

Diagram labels: Day 28; Cardiac reprogramming factors; First heart field; Second heart field; Cardiac neural crest; Sternal genes; Combination of first and second heart fields (heart vales)
Notes on components:
- BHLHE40: In other species, this is BHLHB2
References:
- Ieda M et al. (2010) Direct reprogramming of fibroblasts into functional cardiomyocytes by defined factors. Cell. PMID 20691899
- Cordes KR et al. (2009) miR-145 and miR-143 regulate smooth muscle cell fate and plasticity. Nature. PMID 19578358
- Kwon C et al. (2009) A regulatory pathway involving Notch1/beta-catenin/Isl1 determines cardiac progenitor cell fate. Nat Cell Biol. PMID 19620969
- Rivera-Feliciano J et al. (2006) Development of heart valves requires Gata4 expression in endothelial-derived cells. Development. PMID 16914500
- Fulcoli FG et al. (2009) Tbx1 regulates the BMP-Smad1 pathway in a transcription independent manner. PLoS One. PMID 19557177
- Danesh SM et al. (2009) BMP and BMP receptor expression during murine organogenesis. Gene Expr Patterns. PMID 19393343
- Prall OW et al. (2007) An Nkx2-5/Bmp2/Smad1 negative feedback loop controls heart progenitor specification and proliferation. Cell. PMID 17350578
- Srivastava D (2006) Making or breaking the heart: from lineage determination to morphogenesis. Cell. PMID 16990131